Hexose metabolism in Xiphophorus maculatus

Class: Carbohydrate metabolism. Proteins placed by automatic annotation (unreviewed entries).

Member: aldose 1-epimerase (EC 5.1.3.3). Genes: ENSXMAG00000014782.2 (M4AK23)
  alpha-D-glucose = beta-D-glucose [RHEA:10264]
  alpha-D-galactose = beta-D-galactose [RHEA:28675]
Member: hexokinase (EC 2.7.1.1); glucokinase (EC 2.7.1.2). Genes: ENSXMAG00000008211.2 (M4A1B2), ENSXMAG00000014561.2 (M4AJD4), ENSXMAG00000014562.2 (M4AJS2), ENSXMAG00000015048.2 (M4AKT3)
  D-glucose + ATP = D-glucose 6-phosphate + ADP + H(+) [RHEA:17825]
  a D-hexose + ATP = a D-hexose 6-phosphate + ADP + H(+) [RHEA:22740]
Member: hexokinase (EC 2.7.1.1); glucokinase (EC 2.7.1.2). Genes: ENSXMAG00000004680.2 (M3ZRJ0), ENSXMAG00000014562.2 (A0A3B5PQD5), ENSXMAG00000015048.2 (A0A3B5QXM2)
  D-glucose + ATP = D-glucose 6-phosphate + ADP + H(+) [RHEA:17825]
  a D-hexose + ATP = a D-hexose 6-phosphate + ADP + H(+) [RHEA:22740]
  D-fructose + ATP = D-fructose 6-phosphate + ADP + H(+) [RHEA:16125]
Member: hexokinase (EC 2.7.1.1); glucokinase (EC 2.7.1.2). Genes: ENSXMAG00000010091.2 (M4A6M4)
  D-glucose + ATP = D-glucose 6-phosphate + ADP + H(+) [RHEA:17825]
  a D-hexose + ATP = a D-hexose 6-phosphate + ADP + H(+) [RHEA:22740]
  D-fructose + ATP = D-fructose 6-phosphate + ADP + H(+) [RHEA:16125]
  D-mannose + ATP = D-mannose 6-phosphate + ADP + H(+) [RHEA:11028]
